UMP biosynthesis via salvage pathway in Frondihabitans australicus

Class: Pyrimidine metabolism. Proteins placed by automatic annotation (unreviewed entries).

Sub-pathway: UMP from uracil
Step 1 of 1: uracil phosphoribosyltransferase (EC 2.4.2.9). Genes: upp (C8E83_0124, A0A495IAW1)
  UMP + diphosphate = 5-phospho-alpha-D-ribose 1-diphosphate + uracil [RHEA:13017]
